Hydrogen sulfide biosynthesis in Ophiobolus disseminans

Class: Sulfur metabolism. Proteins placed by automatic annotation (unreviewed entries).

Sub-pathway: sulfite from sulfate
Step 1 of 3: sulfate adenylyltransferase (EC 2.7.7.4); adenylyl-sulfate kinase (EC 2.7.1.25). Genes: MET3 (CC86DRAFT_398302, A0A6A6ZIH7)
  sulfate + ATP + H(+) = adenosine 5'-phosphosulfate + diphosphate [RHEA:18133]
  adenosine 5'-phosphosulfate + ATP = 3'-phosphoadenylyl sulfate + ADP + H(+) [RHEA:24152]
Step 2 of 3: adenylyl-sulfate kinase (EC 2.7.1.25). Genes: CC86DRAFT_310496 (A0A6A7AI96)
  adenosine 5'-phosphosulfate + ATP = 3'-phosphoadenylyl sulfate + ADP + H(+) [RHEA:24152]
